A KEGG organism pathway
Organism: Mycolicibacterium fluoranthenivorans (Prokaryotes > Bacteria > Actinomycetota > Mycolicibacterium)
Projected from a reference pathway through KEGG orthologs, so not all of it need apply to this organism.
Only part of this genome's gene assignments is listed here.

## Genes
* metH (HZU40_19370): 5-methyltetrahydrofolate--homocysteine methyltransferase [K00548; EC 2.1.1.13]

The pathway described above: Folate transport and metabolism - Mycolicibacterium fluoranthenivorans
KEGG pathway mflu04981
Class: Organismal Systems > Digestive system
